Organism: Neisseria arctica. Proteins placed by automatic annotation (unreviewed entries).

Sub-pathway: CoA from (R)-pantothenate
Step 1 of 5: pantothenate kinase (EC 2.7.1.33); biotin--[biotin carboxyl-carrier protein] ligase (EC 6.3.4.15). Genes: coaX (PL75_10510, A0A0J1C172)
  (R)-pantothenate + ATP = (R)-4'-phosphopantothenate + ADP + H(+) [RHEA:16373]
  biotin + L-lysyl-[protein] + ATP = N(6)-biotinyl-L-lysyl-[protein] + AMP + diphosphate + H(+) [RHEA:11756]
Step 3 of 5: phosphopantothenoylcysteine decarboxylase (EC 4.1.1.36); phosphopantothenate--cysteine ligase (CTP) (EC 6.3.2.5). Genes: coaBC (PL75_08795, A0A0J0YQE4)
  N-[(R)-4-phosphopantothenoyl]-L-cysteine + H(+) = (R)-4'-phosphopantetheine + CO2 [RHEA:16793]
  (R)-4'-phosphopantothenate + L-cysteine + CTP = N-[(R)-4-phosphopantothenoyl]-L-cysteine + CMP + diphosphate + H(+) [RHEA:19397]
Step 4 of 5: pantetheine-phosphate adenylyltransferase (EC 2.7.7.3). Genes: coaD (PL75_04365, A0A0J0YSR3)
  (R)-4'-phosphopantetheine + ATP + H(+) = 3'-dephospho-CoA + diphosphate [RHEA:19801]
Step 5 of 5: dephospho-CoA kinase (EC 2.7.1.24). Genes: coaE (PL75_05175, A0A0J0YSD7)
  3'-dephospho-CoA + ATP = ADP + CoA + H(+) [RHEA:18245]

Pathway: coenzyme A biosynthesis (cofactor biosynthesis) in Neisseria arctica.
